Cell wall organisation > cellulose > cellulose modification > class-B endo-1,4-beta-glucanase
Digitaria exilis, MapMan bin assignment (PLAZA 5.0)

Identifier: 21.1.3.1
Parent bin: Cell wall organisation > cellulose > cellulose modification

Genes assigned to this bin (6):
Dexi1B01G0025390 Dexi4A01G0010550 Dexi5A01G0014460 Dexi5B01G0014670 Dexi7A01G0007350 Dexi7B01G0008300
